L-threonine degradation via oxydo-reductase pathway in Thermoflexus hugenholtzii JAD2

Class: Amino-acid degradation. Proteins placed by automatic annotation (unreviewed entries).

Sub-pathway: glycine from L-threonine
Step 1 of 2: L-threonine 3-dehydrogenase (EC 1.1.1.103). Genes: tdh (SAMN02746019_00025250, A0A212QMH0)
  L-threonine + NAD(+) = (2S)-2-amino-3-oxobutanoate + NADH + H(+) [RHEA:13161]
